# beta-Alanine metabolism - Eutrema salsugineum (saltwater cress)
KEGG pathway eus00410
Organism: Eutrema salsugineum (saltwater cress) (Eukaryotes > Plants > Eudicots > Mustard family)
The steps and any description are KEGG's general ones. This genome's genes are matched to them by orthology.
Class: Metabolism > Metabolism of other amino acids

[Pyrimidine degradation, uracil => beta-alanine, thymine => 3-aminoisobutanoate (module M00046, complete in this genome)]
Step 1: Uracil <=> 5,6-Dihydrouracil. 5,6-Dihydrouracil + NADP+ <=> Uracil + NADPH + H+ (R00978, EC 1.3.1.2). Catalysed by dihydropyrimidine dehydrogenase (NADP+): EUTSA_v10020777mg.
Step 2: 5,6-Dihydrouracil <=> 3-Ureidopropionate. 5,6-Dihydrouracil + H2O <=> 3-Ureidopropionate (R02269, EC 3.5.2.2). Catalysed by dihydropyrimidinase: EUTSA_v10013212mg.
Step 3: 3-Ureidopropionate <=> beta-Alanine. 3-Ureidopropionate + H2O <=> beta-Alanine + CO2 + Ammonia (R00905, EC 3.5.1.6). Catalysed by beta-ureidopropionase: EUTSA_v10004324mg.
Step 4: New starting compound: Thymine => (R)-5,6-Dihydrothymine. (R)-5,6-Dihydrothymine + NADP+ <=> Thymine + NADPH + H+ (R01415, EC 1.3.1.2). Catalysed by dihydropyrimidine dehydrogenase (NADP+): EUTSA_v10020777mg.
Step 5: (R)-5,6-Dihydrothymine => (R)-3-Ureidoisobutyrate. (R)-5,6-Dihydrothymine + H2O <=> (R)-3-Ureidoisobutyrate (R03055, EC 3.5.2.2). Catalysed by dihydropyrimidinase: EUTSA_v10013212mg.
Step 6: (R)-3-Ureidoisobutyrate => (R)-3-Amino-2-methylpropanoate. (R)-3-Ureidoisobutyrate + H2O <=> (R)-3-Amino-2-methylpropanoate + CO2 + Ammonia (R04666, EC 3.5.1.6). Catalysed by beta-ureidopropionase: EUTSA_v10004324mg.

[Malonate semialdehyde pathway, propanoyl-CoA => acetyl-CoA (module M00013, partly present)]
Step 1: Propanoyl-CoA <=> Propenoyl-CoA. Propanoyl-CoA + Oxygen <=> Propenoyl-CoA + Hydrogen peroxide (R12356, EC 1.3.3.6). Catalysed by acyl-CoA oxidase: EUTSA_v10003747mg, EUTSA_v10006988mg, EUTSA_v10009440mg, EUTSA_v10010388mg, EUTSA_v10016360mg, EUTSA_v10024621mg.
Step 2: Propenoyl-CoA <=> 3-Hydroxypropionyl-CoA. 3-Hydroxypropionyl-CoA <=> Propenoyl-CoA + H2O (R03045, EC 4.2.1.17). Catalysed by enoyl-CoA hydratase: EUTSA_v10026021mg.
Step 3: 3-Hydroxypropionyl-CoA <=> 3-Hydroxypropanoate. 3-Hydroxypropanoate + CoA <=> 3-Hydroxypropionyl-CoA + H2O (R03158, EC 3.1.2.4). Catalysed by 3-hydroxyisobutyryl-CoA hydrolase: EUTSA_v10002535mg, EUTSA_v10004415mg, EUTSA_v10006020mg, EUTSA_v10007893mg, EUTSA_v10016849mg, EUTSA_v10017812mg, EUTSA_v10019437mg, EUTSA_v10025298mg, EUTSA_v10025339mg.
Step 4: 3-Hydroxypropanoate <=> 3-Oxopropanoate. 3-Hydroxypropanoate + NAD+ <=> 3-Oxopropanoate + NADH + H+ (R01608, EC 1.1.1.59). Catalysed by 3-hydroxyisobutyrate/3-hydroxypropionate dehydrogenase: EUTSA_v10025955mg.
Step 5: 3-Oxopropanoate => Acetyl-CoA. 3-Oxopropanoate + CoA + NAD+ <=> Acetyl-CoA + CO2 + NADH + H+ (R00705, EC 1.2.1.18, 1.2.1.27). Catalysed by malonate-semialdehyde dehydrogenase (acetylating) / methylmalonate-semialdehyde dehydrogenase: EUTSA_v10022637mg. Alternatively: 3-Oxopropanoate + CoA + NADP+ <=> Acetyl-CoA + CO2 + NADPH + H+ (R00706, EC 1.2.1.18). Catalysed by malonate-semialdehyde dehydrogenase (acetylating) / methylmalonate-semialdehyde dehydrogenase: EUTSA_v10022637mg.

[Further reactions]
- beta-Alanine => Pantothenate. ATP + (R)-Pantoate + beta-Alanine <=> AMP + Diphosphate + Pantothenate (R02473, EC 6.3.2.1). Catalysed by pantoate--beta-alanine ligase: EUTSA_v10004618mg.
- L-Aspartate => beta-Alanine. L-Aspartate <=> beta-Alanine + CO2 (R00489, EC 4.1.1.15). Catalysed by glutamate decarboxylase: EUTSA_v10002298mg, EUTSA_v10004080mg, EUTSA_v10013317mg, EUTSA_v10013336mg, EUTSA_v10019820mg, EUTSA_v10020596mg.
- Malonyl-CoA => Acetyl-CoA. Malonyl-CoA <=> Acetyl-CoA + CO2 (R00233, EC 4.1.1.9). Catalysed by malonyl-CoA decarboxylase: EUTSA_v10028619mg.
- Spermine => Spermidine + 3-Aminopropanal. Spermine + Oxygen + H2O <=> Spermidine + 3-Aminopropanal + Hydrogen peroxide (R09076, EC 1.5.3.16, 1.5.3.17). Catalysed by spermine oxidase: EUTSA_v10024841mg; polyamine oxidase: EUTSA_v10015601mg; polyamine oxidase: EUTSA_v10005954mg, EUTSA_v10016573mg, EUTSA_v10018447mg.
- 3-Aminopropanal => beta-Alanine. 3-Aminopropanal + NAD+ + H2O <=> beta-Alanine + NADH + H+ (R00904, EC 1.2.1.3). Catalysed by aldehyde dehydrogenase (NAD+): EUTSA_v10007303mg, EUTSA_v10010271mg, EUTSA_v10011438mg, EUTSA_v10020345mg, EUTSA_v10022980mg, EUTSA_v10024844mg, EUTSA_v10025045mg; aldehyde dehydrogenase family 7 member A1: EUTSA_v10011405mg.
- Spermidine => 1,3-Diaminopropane + 4-Aminobutyraldehyde. Spermidine + Oxygen + H2O <=> 1,3-Diaminopropane + 4-Aminobutyraldehyde + Hydrogen peroxide (R01914, EC 1.5.3.14). Catalysed by polyamine oxidase: EUTSA_v10015601mg.
- 4-Aminobutyraldehyde => 4-Aminobutanoate. 4-Aminobutyraldehyde + NAD+ + H2O <=> 4-Aminobutanoate + NADH + H+ (R02549, EC 1.2.1.3). Catalysed by aldehyde dehydrogenase (NAD+): EUTSA_v10007303mg, EUTSA_v10010271mg, EUTSA_v10011438mg, EUTSA_v10020345mg, EUTSA_v10022980mg, EUTSA_v10024844mg, EUTSA_v10025045mg; aldehyde dehydrogenase family 7 member A1: EUTSA_v10011405mg.
- 1,3-Diaminopropane => 3-Aminopropanal. 1,3-Diaminopropane + Oxygen + H2O <=> 3-Aminopropanal + Ammonia + Hydrogen peroxide (R03139, EC 1.4.3.21). Catalysed by primary-amine oxidase: EUTSA_v10006982mg, EUTSA_v10007005mg, EUTSA_v100163160m, EUTSA_v100163161m, EUTSA_v10023306mg, EUTSA_v10024636mg, EUTSA_v10028460mg.
- Spermidine => 3-Aminopropanal. Spermidine + Oxygen + H2O <=> Putrescine + 3-Aminopropanal + Hydrogen peroxide (R09077, EC 1.5.3.17). Catalysed by polyamine oxidase: EUTSA_v10005954mg, EUTSA_v10016573mg, EUTSA_v10018447mg.

[Compounds on the reference map, across all species]
Acetyl-CoA; L-Aspartate; Malonyl-CoA; beta-Alanine; Propanoyl-CoA; Uracil; L-Histidine; 3-Oxopropanoate; Spermidine; 4-Aminobutanoate; Malonate; Carnosine; 5,6-Dihydrouracil; 4-Aminobutyraldehyde; Spermine; Propynoate; Pantothenate; Propenoyl-CoA; 1,3-Diaminopropane; 3-Hydroxypropanoate; N-Acetyl-beta-alanine; beta-Alanyl-N(pi)-methyl-L-histidine; beta-Alanyl-CoA; 3-Ureidopropionate; D-4'-Phosphopantothenate; Quinolinate; beta-Alanyl-L-arginine; beta-Alanyl-L-lysine; 3-Aminopropanal; 3-Hydroxypropionyl-CoA; beta-Nitropropanoate; 3-Aminopropiononitrile

[Modules complete in this genome]
- Pyrimidine degradation, uracil => beta-alanine, thymine => 3-aminoisobutanoate (M00046)

[Related pathways]
- Fatty acid biosynthesis; Pyrimidine metabolism; Alanine, aspartate and glutamate metabolism; Arginine and proline metabolism; Cyanoamino acid metabolism; Propanoate metabolism; Pantothenate and CoA biosynthesis
